MapMan bin: Protein homeostasis > proteolysis > metallopeptidase activities > M16 families > peptidase (PQQL-like)
Species: Cucumis sativus L.
Database: MapMan bin assignment (PLAZA 5.0)
Identifier: 19.4.5.4.1
Parent bin: Protein homeostasis > proteolysis > metallopeptidase activities > M16 families

Genes assigned to this bin (1):
- CsaV3_2G001610
